A KEGG organism pathway
Organism: Pseudomonas fulva (Prokaryotes > Bacteria > other Gammaproteobacteria > Pseudomonas)
Derived from the reference map by orthology, which does not show that the pathway is active here.

Reaction sequence 1:
(1) D-Glucose 1-phosphate => dTDP-glucose. dTTP + D-Glucose 1-phosphate <=> Diphosphate + dTDP-glucose (R02328, EC 2.7.7.24). Catalysed by glucose-1-phosphate thymidylyltransferase: Psefu_4060.
(2) dTDP-glucose => dTDP-4-oxo-6-deoxy-D-glucose. dTDP-glucose <=> dTDP-4-oxo-6-deoxy-D-glucose + H2O (R06513, EC 4.2.1.46). Catalysed by dTDP-glucose 4,6-dehydratase: Psefu_4059.
(3) dTDP-4-oxo-6-deoxy-D-glucose <=> dTDP-4-dehydro-beta-L-rhamnose (R06514, EC 5.1.3.13). Catalysed by dTDP-4-dehydrorhamnose 3,5-epimerase: Psefu_4061.
(4) dTDP-4-dehydro-beta-L-rhamnose => dTDP-L-rhamnose. dTDP-L-rhamnose + NADP+ <=> dTDP-4-dehydro-beta-L-rhamnose + NADPH + H+ (R02777, EC 1.1.1.133). Catalysed by dTDP-4-dehydrorhamnose reductase: Psefu_0673, Psefu_4062.

Compounds on the reference map, across all species:
D-Glucose 1-phosphate; dTDP-4-dehydro-beta-L-rhamnose; dTDP-glucose; dTDP-6-deoxy-beta-L-talose; dTDP-L-rhamnose; dTDP-4-amino-4,6-dideoxy-D-glucose; dTDP-D-glucuronate; dTDP-3,4-dioxo-2,6-dideoxy-D-glucose; dTDP-D-fucose; dTDP-4-dimethylamino-4,6-dideoxy-5-C-methyl-D-allose; dTDP-4-oxo-5-C-methyl-L-rhamnose; dTDP-4-amino-4,6-dideoxy-5-C-methyl-D-allose; dTDP-4-oxo-6-deoxy-D-glucose; dTDP-3-oxo-6-deoxy-D-glucose; dTDP-3-oxo-4,6-dideoxy-D-glucose; dTDP-3-amino-3,4,6-trideoxy-D-glucose; dTDP-D-desosamine; dTDP-6-deoxy-D-allose; dTDP-3-methyl-4-oxo-2,6-dideoxy-L-allose; dTDP-L-mycarose; Maltol; dTDP-L-megosamine; dTDP-L-olivose; dTDP-L-oleandrose; dTDP-4-oxo-2,6-dideoxy-D-glucose; dTDP-3-amino-3,6-dideoxy-D-glucose; dTDP-4-oxo-6-deoxy-D-allose; dTDP-4-oxo-2,6-dideoxy-L-mannose; dTDP-4-oxo-2,6-dideoxy-D-allose; dTDP-D-mycaminose; dTDP-3-amino-2,3,6-trideoxy-4-keto-D-glucose; dTDP-5-dimethyl-L-lyxose; dTDP-3-oxo-2,6-dideoxy-D-glucose; dTDP-2,6-dideoxy-D-kanosamine; dTDP-D-angolosamine; dTDP-4-oxo-2,3,6-trideoxy-D-glucose; dTDP-4-amino-2,3,4,6-tetradeoxy-D-glucose; dTDP-D-forosamine; dTDP-3-methyl-4-oxo-2,6-dideoxy-D-glucose; dTDP-3-amino-3,6-dideoxy-alpha-D-galactopyranose; dTDP-3-dimethylamino-3,6-dideoxy-alpha-D-galactopyranose; dTDP-3-dehydro-6-deoxy-alpha-D-galactopyranose; dTDP-3-acetamido-3,6-dideoxy-alpha-D-galactopyranose; dTDP-alpha-D-fucofuranose; dTDP-3-O-methyl-4-oxo-2,6-dideoxy-L-mannose; dTDP-3-N,N-dimethylamino-2,3,6-trideoxy-4-keto-D-glucose; dTDP-3-N,N-dimethylamino-4-oxo-2,3,6-trideoxy-L-allose; dTDP-4-hydroxyamino-4,6-dideoxy-alpha-D-glucose; dTDP-4-deoxy-4-thio-alpha-D-digitoxose; dTDP-3-O-methyl-beta-L-rhamnose; dTDP-4-oxo-alpha-D-xylose; dTDP-4-oxo-2-deoxy-alpha-D-pentos-2-ene; dTDP-4-oxo-2-deoxy-beta-L-xylose; dTDP-4-amino-2,4-dideoxy-beta-L-xylose; dTDP-4-methylamino-2,4-dideoxy-beta-L-xylose; dTDP-4-ethylamino-3-O-methyl-2,4-dideoxy-L-threo-pentopyranose; dTDP-3-methyl-4-oxo-alpha-D-ribopyranose; dTDP-madurosamine

Name of this pathway: Polyketide sugar unit biosynthesis - Pseudomonas fulva
KEGG pathway pfv00523
Class: Metabolism > Metabolism of terpenoids and polyketides

Modules complete in this genome:
* dTDP-L-Rha biosynthesis, Glc-1P => dTDP-L-Rha (M00793)

Related pathways:
* Novobiocin biosynthesis; Amino sugar and nucleotide sugar metabolism; Streptomycin biosynthesis
